Cysteine and methionine metabolism in Exiguobacterium sp. (strain ATCC BAA-1283 / AT1b)
Subsystem of Path2Models BMID000000141857, a genome-scale metabolic model of Exiguobacterium sp. (strain ATCC BAA-1283 / AT1b). It holds 36 reactions and 40 genes.
The model assigns no subsystems; reactions are grouped by the KEGG pathway of their KEGG reaction, so a group may be only a fragment of its pathway. Arrows are two-way because the pipeline did not curate directions.

1. ATP:L-aspartate 4-phosphotransferase (MNXR861_i), EC 2.7.2.4
   ATP + L-aspartate(1-) ⇌ 4-phosphonato-L-aspartic acid(2-) + ADP  (intracellular)
   Genes: EAT1b_2260 or MetaCyc_GI4R_2336_MONOMER

2. L-Aspartate-4-semialdehyde:NADP+ oxidoreductase (phosphorylating) (MNXR832_i), EC 1.2.1.11
   H(+) + 4-phosphonato-L-aspartic acid(2-) + NADPH ⇌ L-aspartate 4-semialdehyde + NADP(+) + phosphate  (intracellular)
   Genes: EAT1b_2261 or MetaCyc_GI4R_2337_MONOMER

3. L-homoserine:NADP+ oxidoreductase (MNXR3045_i), EC 1.1.1.3
   H(+) + L-aspartate 4-semialdehyde + NADPH ⇌ L-homoserine zwitterion + NADP(+)  (intracellular)
   Genes: MetaCyc_GI4R_2336_MONOMER

4. 5-Methylthio-5-deoxy-D-ribose-1-phosphate ketol-isomerase (MNXR3650_i), EC 5.3.1.23
   S-methyl-5-thio-alpha-D-ribose 1-phosphate(2-) ⇌ S-methyl-5-thio-D-ribulose 1-phosphate(2-)  (intracellular)
   Genes: EAT1b_1434 or MetaCyc_GI4R_1440_MONOMER

5. S-methyl-5-thio-D-ribulose-1-phosphate hydro-lyase (MNXR3469_i), EC 4.2.1.109
   H2O + 5-(methylsulfanyl)-2,3-dioxopentyl phosphate(2-) ⇌ S-methyl-5-thio-D-ribulose 1-phosphate(2-)  (intracellular)
   Genes: EAT1b_1438 or MetaCyc_GI4R_1444_MONOMER

6. ATP:S5-methyl-5-thio-D-ribose 1-phosphotransferase (MNXR55736_i), EC 2.7.1.100
   H(+) + S-methyl-5-thio-alpha-D-ribose 1-phosphate(2-) + ADP ⇌ ATP + 5-S-methyl-5-thio-alpha-D-ribofuranose  (intracellular)
   Genes: EAT1b_1435 or MetaCyc_GI4R_1441_MONOMER

7. Methylthioadenosine methylthioribohydrolase (MNXR55735_i), EC 3.2.2.16, 3.2.2.9
   adenine + 5-S-methyl-5-thio-alpha-D-ribofuranose ⇌ 5'-S-methyl-5'-thioadenosine + H2O  (intracellular)
   Genes: EAT1b_1780 or EAT1b_2730 or MetaCyc_GI4R_2828_MONOMER

8. S-adenosylmethioninamine:putrescine 3-aminopropyltransferase (MNXR4892_i), EC 2.5.1.16
   H(+) + spermidine(3+) + 5'-S-methyl-5'-thioadenosine ⇌ putrescine + S-adenosylmethioninaminium  (intracellular)
   Genes: EAT1b_1383 or MetaCyc_GI4R_1389_MONOMER

9. S-adenosyl-L-methionine carboxy-lyase [(5-deoxy-5-adenosyl)(3-aminopropyl)methylsulfonium-forming] (MNXR484_i), EC 4.1.1.50
   H(+) + S-adenosyl-L-methionine ⇌ CO(2) + S-adenosylmethioninaminium  (intracellular)
   Genes: EAT1b_0657 or MetaCyc_GI4R_661_MONOMER

10. S-adenosylmethioninamine:spermidine 3-aminopropyltransferase (MNXR4895_i), EC 2.5.1.16, 2.5.1.22
   H(+) + 5'-S-methyl-5'-thioadenosine + spermine(4+) ⇌ spermidine(3+) + S-adenosylmethioninaminium  (intracellular)
   Genes: EAT1b_1383

11. L-cystathionine L-homocysteine-lyase (deaminating; pyruvate-forming) (MNXR1361_i), EC 4.4.1.8
   H2O + L-cystathionine dizwitterion ⇌ homocysteine zwitterion + NH4(+) + pyruvate  (intracellular)
   Genes: EAT1b_0284 or EAT1b_0608

12. S-(5-deoxy-D-ribos-5-yl)-L-homocysteine homocysteine-lyase [(4S)-4,5-dihydroxypentan-2,3-dione-forming] (MNXR4623_i), EC 4.4.1.21
   homocysteine zwitterion + (S)-4,5-dihydroxypentane-2,3-dione ⇌ S-(5-deoxy-D-ribos-5-yl)-L-homocysteine zwitterion  (intracellular)
   Genes: EAT1b_0610 or MetaCyc_GI4R_614_MONOMER

13. S-Adenosyl-L-homocysteine homocysteinylribohydrolase (MNXR579_i), EC 3.2.2.9
   adenine + S-(5-deoxy-D-ribos-5-yl)-L-homocysteine zwitterion ⇌ S-adenosyl-L-homocysteine + H2O  (intracellular)
   Genes: EAT1b_1780 or EAT1b_2730 or MetaCyc_GI4R_2828_MONOMER

14. L-serine hydro-lyase (adding homocysteine; L-cystathionine-forming) (MNXR1363_i), EC 4.2.1.22
   H2O + L-cystathionine dizwitterion ⇌ homocysteine zwitterion + L-serine  (intracellular)
   Genes: MetaCyc_GI4R_1695_MONOMER

15. 5-Methyltetrahydropteroyltri-L-glutamate:L-homocysteine S-methyltransferase (MNXR7613_i), EC 2.1.1.14
   homocysteine zwitterion + 5-methyltetrahydropteroyltri-L-glutamate(4-) ⇌ tetrahydropteroyltri-L-glutamate(4-) + L-methionine zwitterion  (intracellular)

16. R07396 (MNXR32571_i), EC 2.6.1.2, 2.6.1.42, 2.6.1.5, 2.6.1.57, 2.6.1.6, 2.6.1.73
   4-methylthio-2-oxobutanoate + L-glutamate ⇌ 2-oxoglutarate + L-methionine zwitterion  (intracellular)
   Genes: EAT1b_0296

17. L-cysteate:2-oxoglutarate aminotransferase (MNXR31786_i), EC 2.6.1.1
   2-oxoglutarate + L-cysteate(1-) ⇌ 3-sulfonatopyruvate(2-) + L-glutamate  (intracellular)
   Genes: EAT1b_0751 or EAT1b_3021

18. 3-sulfino-L-alanine:2-oxoglutarate aminotransferase (MNXR54915_i), EC 2.6.1.-, 2.6.1.1
   2-oxoglutarate + 3-sulfino-L-alanine ⇌ 3-sulfinyl-pyruvate + L-glutamate  (intracellular)
   Genes: EAT1b_0751 or EAT1b_3021

19. L-Cysteine:2-oxoglutarate aminotransferase (MNXR30967_i), EC 2.6.1.1, 2.6.1.3
   2-oxoglutarate + L-cysteine zwitterion ⇌ 3-mercaptopyruvate + L-glutamate  (intracellular)
   Genes: EAT1b_0751 or EAT1b_3021

20. 3-Mercaptopyruvate:cyanide sulfurtransferase (MNXR5885_i), EC 2.8.1.2
   pyruvate + trioxidosulfanidosulfate(1-) ⇌ 3-mercaptopyruvate + HSO(3)(-)  (intracellular)
   Genes: EAT1b_2437

21. L-cysteine:2-oxoglutarate aminotransferase (MNXR1357_i), EC 2.6.1.1
   2-oxoglutarate + L-cysteine zwitterion ⇌ 3-mercaptopyruvate + glutamate(1-)  (intracellular)
   Genes: EAT1b_0751 or EAT1b_3021

22. 3-Mercaptolactate:NAD+ oxidoreductase (MNXR31849_i), EC 1.1.1.27
   H(+) + NADH(2-) + 3-mercaptopyruvate ⇌ NAD(+) + 3-Mercaptolactate  (intracellular)
   Genes: EAT1b_0554

23. ATP:L-methionine S-adenosyltransferase (MNXR3487_i), EC 2.5.1.6
   H2O + ATP + L-methionine zwitterion ⇌ diphosphate(3-) + S-adenosyl-L-methionine + phosphate  (intracellular)
   Genes: EAT1b_0742 or MetaCyc_GI4R_746_MONOMER

24. L-Methionine:oxygen oxidoreductase (deaminating) (MNXR10201_i), EC 1.4.3.2
   H2O + dioxygen + L-methionine zwitterion ⇌ NH4(+) + hydrogen peroxide + 4-methylthio-2-oxobutanoate  (intracellular)
   Genes: EAT1b_0296

25. 1,2-dihydroxy-5-(methylthio)pent-1-en-3-one:oxygen oxidoreductase (formate-forming) (MNXR57228_i), EC 1.13.11.54
   H(+) + 4-methylthio-2-oxobutanoate + formate ⇌ dioxygen + 1,2-dihydroxy-3-keto-5-methylthiopentene  (intracellular)
   Genes: EAT1b_1439

26. 2-hydroxy-5-(methylthio)-3-oxopent-1-enyl phosphate phosphohydrolase (MNXR57244_i), EC 3.1.3.77, 3.1.3.87
   H2O + 5-(methylsulfanyl)-2,3-dioxopentyl phosphate(2-) ⇌ H(+) + 1,2-dihydroxy-3-keto-5-methylthiopentene + phosphate  (intracellular)
   Genes: EAT1b_1437 or MetaCyc_GI4R_1443_MONOMER

27. 1,2-dihydroxy-5-(methylthio)pent-1-en-3-one:oxygen oxidoreductase (formate- and CO-forming) (MNXR60401_i), EC 1.13.11.53
   H(+) + dioxygen + 1,2-dihydroxy-3-keto-5-methylthiopentene ⇌ H(+) + 3-(methylthio)propionate + carbon monoxide(1+) + formate  (intracellular)
   Genes: EAT1b_1439

28. L-Cystine L-Cysteine-lyase (deaminating) (MNXR1351_i), EC 4.4.1.1, 4.4.1.8
   H2O + L-cystine zwitterion ⇌ NH4(+) + pyruvate + 3-disulfanyl-L-alanine zwitterion  (intracellular)
   Genes: EAT1b_0284 or EAT1b_0608

29. L-Cysteine hydrogen-sulfide-lyase (deaminating; pyruvate-forming) (MNXR32753_i), EC 4.1.99.1, 4.4.1.1, 4.4.1.8
   H2O + L-cysteine zwitterion ⇌ H(+) + NH4(+) + pyruvate + hydrogen sulfide  (intracellular)
   Genes: EAT1b_0284 or EAT1b_0608 or MetaCyc_GI4R_612_MONOMER

30. O3-acetyl-L-serine:hydrogen-sulfide 2-amino-2-carboxyethyltransferase (MNXR30965_i), EC 2.5.1.47, 2.5.1.49, 2.5.1.65, 4.2.99.8
   acetate + L-cysteine zwitterion ⇌ O-acetyl-L-serine zwitterion + hydrogen sulfide  (intracellular)
   Genes: EAT1b_0609 or EAT1b_1673 or MetaCyc_GI4R_1695_MONOMER

31. acetyl-CoA:L-serine O-acetyltransferase (MNXR4808_i), EC 2.3.1.30
   CoA + O-acetyl-L-serine zwitterion ⇌ acetyl-CoA(4-) + L-serine  (intracellular)
   Genes: EAT1b_1655 or MetaCyc_GI4R_1674_MONOMER

32. L-Serine hydro-lyase (MNXR4815_i), EC 4.3.1.17
   2-aminoacrylic acid + H2O ⇌ L-serine  (intracellular)
   Genes: EAT1b_2879 or EAT1b_2880

33. O3-Acetyl-L-serine acetate-lyase (adding hydrogen sulfide) (MNXR1354_i), EC 2.5.1.47, 2.5.1.48
   H(+) + S-sulfo-L-cysteine + acetate ⇌ trioxidosulfanidosulfate(1-) + O-acetyl-L-serine zwitterion  (intracellular)
   Genes: MetaCyc_GI4R_1695_MONOMER

34. L-cystathionine cysteine-lyase (deaminating; 2-oxobutanoate-forming) (MNXR1358_i), EC 4.4.1.1
   H2O + L-cystathionine dizwitterion ⇌ NH4(+) + 2-oxobutanoate + L-cysteine zwitterion  (intracellular)
   Genes: MetaCyc_GI4R_612_MONOMER

35. 5-Methyltetrahydrofolate:L-homocysteine S-methyltransferase (MNXR3495_i), EC 2.1.1.13, 2.1.1.14
   L-methionine zwitterion + (6S)-5,6,7,8-tetrahydrofolate ⇌ homocysteine zwitterion + 5-methyltetrahydrofolate(2-)  (intracellular)

36. 2,3-diketo-5-methylthiopentyl-1-phosphate keto---enol-isomerase (MNXR8764_i), EC 3.1.3.77, 5.3.2.-, 5.3.2.5
   5-(methylsulfanyl)-2,3-dioxopentyl phosphate(2-) ⇌ 5-(methylsulfanyl)-2,3-dioxopentyl phosphate(2-)  (intracellular)
   Genes: EAT1b_1436